# Pathogenic Escherichia coli infection - Vulpes lagopus (Arctic fox)
KEGG pathway vlg05130
Organism: Vulpes lagopus (Arctic fox) (Eukaryotes > Animals > Mammals > Carnivora)
Projected from a reference pathway through KEGG orthologs, so not all of it need apply to this organism.
Class: Human Diseases > Infectious disease: bacterial

## Interactions and regulation (reference wiring, genes placed by orthology)
- Key: -> activation, -| inhibition, => induced expression, =| repressed expression, --- binding, -+- dissociation, ..> indirect effect, -/- lost interaction, ... state change.
- RAC1/121479474 [RAC1] -> the complex of WASF1/WASF2/WASF3 + ABI1 + NCKAP1L/NCKAP1 + CYFIP2/CYFIP1 + BRK1
- CYTH1 group (CYTH1, CYTH2, CYTH3, CYTH4) -> ARF6
- ARF6 -> ARF1/121490505 [ARF1_2]
- ARF1/121490505 [ARF1_2] -> the complex of WASF1/WASF2/WASF3 + ABI1 + NCKAP1L/NCKAP1 + CYFIP2/CYFIP1 + BRK1
- ARHGEF1 -> RHOA; CDC42/121484133 [CDC42]/121496975 [CDC42]
- CDC42/121484133 [CDC42]/121496975 [CDC42] -> ACTG1 group (ACTG1, ACTB, 121477556 [ACTB_G1], 121483270 [ACTB_G1]) (indirect effect)
- RHOA -> ACTG1 group (indirect effect)
- WASF1/WASF2/WASF3 -> ACTR2 group (ACTR2, ACTR3, ACTR3B, ARPC5L, ARPC5, ARPC4, ARPC3, ARPC1B, ARPC1A, ARPC2, 121478101 [ARPC3], 121501574 [ARPC3], 121500323 [ARPC1A_B], 121475590 [ARPC2])
- ACTR2 group -> ACTG1 group
- MYO1D group (MYO1D, MYO1C, MYO1H, MYO1B, MYO1E, MYO1G, MYO1A, MYO1F, MYO5B, MYO5A, MYO5C, MYO6, MYO10, MYH14, MYH11, MYH9, MYH10) --- ACTG1 group
- RAC1/121479474 [RAC1] -> WASF2
- WASF2 -> ACTR2 group
- F2 -> LPAR1 group (LPAR1, LPAR2, LPAR4, LPAR5, F2R)
- LPAR1 group -> GNA12/GNA13
- GNA12/GNA13 -> ARHGEF1/ARHGEF11/ARHGEF12
- ARHGEF1/ARHGEF11/ARHGEF12 -> RHOA
- RHOA -> ROCK1/ROCK2
- 1-Acyl-sn-glycerol 3-phosphate -> LPAR1 group
- NHERF1 -> EZR
- EZR -> RHOA (indirect effect)
- TUBA1B group (TUBA1B, TUBA1A, TUBA8, TUBA4A, TUBAL3, 121472874 [TUBA], 121475457 [TUBA], 121475654 [TUBA], 121480225 [TUBA], 121480622 [TUBA], 121493286 [TUBA], 121497356 [TUBA]) -| ARHGEF2
- ARHGEF2 -> RHOA
- CDC42/121484133 [CDC42]/121496975 [CDC42] -> WASL
- WASL -> ACTR2 group
- TUBB8B group (TUBB8B, TUBB4B, TUBB1, TUBB, TUBB6, TUBB4A, TUBB2B, 121500201 [TUBB], 121500448 [TUBB], 121500849 [TUBB]) -| ARHGEF2
- IL1B -> IL1R1
- IL1R1 -> the complex of MYD88 + TIRAP
- PTPN6/PTPN11/121499421 [PTPN11] -| TRAF6
- TRAF6 -> the complex of TAB1/TAB2/TAB3 + MAP3K7
- the complex of TAB1/TAB2/TAB3 + MAP3K7 -> the complex of IKBKB + CHUK + IKBKG (phosphorylation)
- the complex of TAB1/TAB2/TAB3 + MAP3K7 -> MAPK1/MAPK3; MAPK8/MAPK10/MAPK9; MAPK14 group (MAPK14, MAPK13, MAPK11, MAPK12) (indirect effect)
- the complex of IKBKB + CHUK + IKBKG phosphorylates NFKBIA/NFKBIB
- NFKBIA/NFKBIB -+- the complex of RELA + NFKB1
- the complex of RELA + NFKB1 => TNF; IL1B; IL6; CXCL8
- MAPK8/MAPK10/MAPK9 -> FOS/JUN (phosphorylation)
- FOS/JUN => TNF; IL1B; IL6; CXCL8
- MAPK1/MAPK3 -> FOS/JUN (phosphorylation)
- MAPK14 group -> FOS/JUN (phosphorylation)
- NCK1/NCK2 -> WIPF1/WIPF2/WIPF3
- WIPF1/WIPF2/WIPF3 -> WASL
- Lipopolysaccharide -> TLR4
- TLR4 -> the complex of MYD88 + TIRAP
- TLR5 -> MYD88
- MYD88 -> IRAK1/IRAK4
- IRAK1/IRAK4 -> TRAF6
- RPS3 -> RELA
- TNF -> TNFRSF1A
- TNFRSF1A -> TRADD; the complex of FADD + TRADD
- TRADD -> TRAF2
- TRAF2 -> RIPK1
- RIPK1 -> the complex of TAB1/TAB2/TAB3 + MAP3K7
- the complex of FADD + TRADD -> CASP8
- CASP8 -> CASP3; CASP7
- GAPDH group (GAPDH, 121476189 [GAPDH], 121476418 [GAPDH], 121477390 [GAPDH], 121477393 [GAPDH], 121477474 [GAPDH], 121482630 [GAPDH], 121486463 [GAPDH], 121486665 [GAPDH], 121487089 [GAPDH], 121487134 [GAPDH], 121490980 [GAPDH], 121494385 [GAPDH], 121495262 [GAPDH], 121495428 [GAPDH], 121495902 [GAPDH]) -> TRAF2
- TNFSF10 -> 121471437 [TNFRSF10A_B]
- 121471437 [TNFRSF10A_B] -> FADD
- FADD -> CASP8
- FASLG -> 121475736 [TNFRSF6]
- 121475736 [TNFRSF6] -> FADD
- TMBIM6 -| BAK1; BAX
- BAX -> 121474881 [CYC] group (121474881 [CYC], 121480404 [CYC], 121482342 [CYC], 121488803 [CYC]) (indirect effect)
- 121474881 [CYC] group -> CASP9
- CASP9 -> CASP3; CASP7
- BAK1 -> 121474881 [CYC] group (indirect effect)
- 121489203 [ABCF2] -| CASP9 (indirect effect)
- NLRP3 -> 121486198 [PYCARD]
- Lipopolysaccharide -> 121501029 [CASP4]

## Genes
- 121476189: LOW QUALITY PROTEIN: glyceraldehyde-3-phosphate dehydrogenase-like [K00134; EC 1.2.1.12]
- 121476418: glyceraldehyde-3-phosphate dehydrogenase-like isoform X1 [K00134; EC 1.2.1.12]
- 121477390: glyceraldehyde-3-phosphate dehydrogenase-like [K00134; EC 1.2.1.12]
- 121477393: glyceraldehyde-3-phosphate dehydrogenase-like [K00134; EC 1.2.1.12]
- 121477474: glyceraldehyde-3-phosphate dehydrogenase-like [K00134; EC 1.2.1.12]
- GAPDH (121480391): LOW QUALITY PROTEIN: glyceraldehyde-3-phosphate dehydrogenase [K00134; EC 1.2.1.12]
- 121482630: glyceraldehyde-3-phosphate dehydrogenase-like [K00134; EC 1.2.1.12]
- 121486463: glyceraldehyde-3-phosphate dehydrogenase isoform X1 [K00134; EC 1.2.1.12]
- 121486665: glyceraldehyde-3-phosphate dehydrogenase-like [K00134; EC 1.2.1.12]
- 121487089: glyceraldehyde-3-phosphate dehydrogenase-like [K00134; EC 1.2.1.12]
- 121487134: glyceraldehyde-3-phosphate dehydrogenase-like [K00134; EC 1.2.1.12]
- 121490980: glyceraldehyde-3-phosphate dehydrogenase-like isoform X1 [K00134; EC 1.2.1.12]
- 121494385: glyceraldehyde-3-phosphate dehydrogenase-like isoform X1 [K00134; EC 1.2.1.12]
- 121495262: glyceraldehyde-3-phosphate dehydrogenase-like [K00134; EC 1.2.1.12]
- 121495428: glyceraldehyde-3-phosphate dehydrogenase-like [K00134; EC 1.2.1.12]
- 121495902: glyceraldehyde-3-phosphate dehydrogenase-like [K00134; EC 1.2.1.12]
- F2 (121471389): prothrombin [K01313; EC 3.4.21.5]
- BAX (121484229): apoptosis regulator BAX isoform X1 [K02159]
- CASP3 (121489913): caspase-3 isoform X1 [K02187; EC 3.4.22.56]
- FADD (121471748): FAS-associated death domain protein [K02373]
- NFKB1 (121492781): nuclear factor NF-kappa-B p105 subunit isoform X1 [K02580]
- NFKBIB (121484250): NF-kappa-B inhibitor beta [K02581]
- RIPK1 (121500447): receptor-interacting serine/threonine-protein kinase 1 [K02861; EC 2.7.11.1]
- RPS3 (121476375): 40S ribosomal protein S3 [K02985]
- TNF (121500453): tumor necrosis factor [K03156]
- TNFRSF1A (121480007): tumor necrosis factor receptor superfamily member 1A isoform X1 [K03158]
- TRADD (121499974): tumor necrosis factor receptor type 1-associated DEATH domain protein isoform X1 [K03171]
- TRAF2 (121473786): TNF receptor-associated factor 2 isoform X1 [K03173; EC 2.3.2.27]
- TRAF6 (121471306): TNF receptor-associated factor 6 [K03175; EC 2.3.2.27]
- F2R (121489615): proteinase-activated receptor 1 [K03914]
- LPAR4 (121483391): lysophosphatidic acid receptor 4 [K04275]
- LPAR1 (121495881): lysophosphatidic acid receptor 1 [K04289]
- LPAR2 (121495507): lysophosphatidic acid receptor 2 isoform X1 [K04291]
- GNA12 (121487216): guanine nucleotide-binding protein subunit alpha-12 [K04346]
- MAPK1 (121475510): mitogen-activated protein kinase 1 [K04371; EC 2.7.11.24]
- MAPK3 (121486545): mitogen-activated protein kinase 3 [K04371; EC 2.7.11.24]
- FOS (121493811): proto-oncogene c-Fos [K04379]
- IL1R1 (121490366): interleukin-1 receptor type 1 isoform X1 [K04386]
- FASLG (121498932): tumor necrosis factor ligand superfamily member 6 [K04389]
- 121475736: tumor necrosis factor receptor superfamily member 6-like [K04390]
- 121479474: ras-related C3 botulinum toxin substrate 1-like [K04392]
- RAC1 (121486443): ras-related C3 botulinum toxin substrate 1 isoform X1 [K04392]
- 121484133: cell division control protein 42 homolog [K04393]
- 121496975: cell division control protein 42 homolog [K04393]
- CDC42 (121497282): cell division control protein 42 homolog isoform X1 [K04393]
- 121501029: caspase-1 isoform X1 [K04394; EC 3.4.22.57, 3.4.22.64]
- CASP7 (121485514): caspase-7 [K04397; EC 3.4.22.60]
- CASP8 (121480703): caspase-8 [K04398; EC 3.4.22.61]
- CASP9 (121498045): caspase-9 isoform X1 [K04399; EC 3.4.22.62]
- TAB1 (121490803): TAK1-binding protein 1 [K04403]
- TAB2 (121482257): TAK1-binding protein 2 [K04404]
- PAK1 (121476444): serine/threonine-protein kinase PAK 1 [K04409; EC 2.7.11.1]
- PAK2 (121473776): serine/threonine-protein kinase PAK 2 [K04410; EC 2.7.11.1]
- MAP3K7 (121496257): mitogen-activated protein kinase kinase kinase 7 isoform X1 [K04427; EC 2.7.11.25]
- MAPK8 (121482830): mitogen-activated protein kinase 8 isoform X1 [K04440; EC 2.7.11.24]
- MAPK10 (121493739): mitogen-activated protein kinase 10 isoform X1 [K04440; EC 2.7.11.24]
- MAPK9 (121494640): mitogen-activated protein kinase 9 isoform X1 [K04440; EC 2.7.11.24]
- MAPK14 (121482054): mitogen-activated protein kinase 14 isoform X1 [K04441; EC 2.7.11.24]
- MAPK13 (121485950): mitogen-activated protein kinase 13 isoform X1 [K04441; EC 2.7.11.24]
- MAPK11 (121491672): mitogen-activated protein kinase 11 isoform X1 [K04441; EC 2.7.11.24]
- MAPK12 (121491673): mitogen-activated protein kinase 12 isoform X1 [K04441; EC 2.7.11.24]
- JUN (121500205): transcription factor AP-1 [K04448]
- CHUK (121484113): inhibitor of nuclear factor kappa-B kinase subunit alpha isoform X1 [K04467; EC 2.7.11.10]
- RHOA (121494185): transforming protein RhoA [K04513]
- ROCK1 (121488157): rho-associated protein kinase 1 isoform X1 [K04514; EC 2.7.11.39]
- IL1B (121490494): interleukin-1 beta [K04519]
- GNA13 (121473119): guanine nucleotide-binding protein subunit alpha-13 [K04639]
- TNFSF10 (121477409): tumor necrosis factor ligand superfamily member 10 [K04721]
- 121471437: tumor necrosis factor receptor superfamily member 10B-like isoform X1 [K04722]
- MYD88 (121478665): myeloid differentiation primary response protein MyD88 [K04729]
- IRAK1 (121483388): interleukin-1 receptor-associated kinase 1 isoform X1 [K04730; EC 2.7.11.1]
- IRAK4 (121479634): interleukin-1 receptor-associated kinase 4 isoform X1 [K04733; EC 2.7.11.1]
- NFKBIA (121493914): NF-kappa-B inhibitor alpha [K04734]
- RELA (121471268): transcription factor p65 isoform X1 [K04735]
- TIRAP (121501005): toll-interleukin 1 receptor (TIR) domain-containing adaptor protein [K05403]
- IL6 (121474963): interleukin-6 [K05405]
- IL18 (121499279): interleukin 18 [K05482]
- BAIAP2 (121474270): BAI1-associated protein 2 [K05627]
- ACTG1 (121473578): actin, cytoplasmic 2 [K05692]
- 121477556: actin, cytoplasmic 2-like [K05692]
- 121483270: actin, cytoplasmic 1 [K05692]
- ACTB (121487542): actin, cytoplasmic 1 [K05692]
- PTPN6 (121479639): tyrosine-protein phosphatase non-receptor type 6 isoform X1 [K05697; EC 3.1.3.48]
- TJP1 (121489184): tight junction protein ZO-1 isoform X1 [K05701]
- FYN (121489350): tyrosine-protein kinase Fyn isoform X1 [K05703; EC 2.7.10.2]
- SRC (121478063): proto-oncogene tyrosine-protein kinase Src isoform X1 [K05704; EC 2.7.10.2]
- ITGB1 (121497152): integrin beta-1 isoform X1 [K05719]
- PAK3 (121483158): serine/threonine-protein kinase PAK 3 isoform X1 [K05733; EC 2.7.11.1]
- WASF2 (121496979): wiskott-Aldrich syndrome protein family member 2 [K05748]
- CYFIP2 (121487440): cytoplasmic FMR1-interacting protein 2 isoform X1 [K05749]
- CYFIP1 (121489139): cytoplasmic FMR1-interacting protein 1 [K05749]
- NCKAP1L (121480406): NCK-associated protein 1 [K05750]
- NCKAP1 (121501629): NCK-associated protein 1 [K05750]
- BRK1 (121495498): chromosome 3 open reading frame 10 [K05752]
- WASF1 (121485483): wiskott-Aldrich syndrome protein family member 1 isoform X1 [K05753]
- ARPC5L (121473857): actin-related protein 2/3 complex subunit 5-like protein [K05754]
- ARPC5 (121498779): actin-related protein 2/3 complex subunit 5 [K05754]
- ARPC4 (121494463): actin-related protein 2/3 complex subunit 4 [K05755]
- ARPC3 (121475410): actin-related protein 2/3 complex subunit 3 isoform X1 [K05756]
- 121478101: actin-related protein 2/3 complex subunit 3 [K05756]
- 121501574: actin-related protein 2/3 complex subunit 3-like [K05756]
- ARPC1B (121487744): actin-related protein 2/3 complex subunit 1B [K05757]
- ARPC1A (121487822): actin-related protein 2/3 complex subunit 1A [K05757]
- 121500323: LOW QUALITY PROTEIN: actin-related protein 2/3 complex subunit 1B-like [K05757]
- 121475590: LOW QUALITY PROTEIN: actin-related protein 2/3 complex subunit 2-like [K05758]
- ARPC2 (121480637): actin-related protein 2/3 complex subunit 2 [K05758]
- WASF3 (121497837): wiskott-Aldrich syndrome protein family member 3 isoform X1 [K06083]
- CLDN12 (121474512): claudin-12 [K06087]
- CLDN5 (121475846): claudin-5 [K06087]
- CLDN10 (121476961): claudin-10 isoform X1 [K06087]
- CLDN16 (121477253): claudin-16 isoform X1 [K06087]
- CLDN11 (121477279): claudin-11 [K06087]
- CLDN1 (121477552): claudin-1 [K06087]
- CLDN18 (121479110): claudin-18 isoform X1 [K06087]
- CLDN8 (121479256): claudin-8 [K06087]
- CLDN17 (121479261): claudin-17 [K06087]
- CLDN14 (121479262): claudin-14 [K06087]
- CLDN19 (121481252): claudin-19 [K06087]
- 121482424: claudin-34-like [K06087]
- CLDN2 (121482991): claudin-2 [K06087]
- CLDN20 (121483084): claudin-20 [K06087]
- 121483582: claudin-34-like [K06087]
- CLDN3 (121486228): claudin-3 [K06087]
- CLDN4 (121487774): claudin-4 [K06087]
- CLDN15 (121487938): claudin-15 isoform X1 [K06087]
- CLDN9 (121488147): claudin-9 [K06087]
- CLDN6 (121488281): claudin-6 [K06087]
- CLDN23 (121489571): claudin-23 [K06087]
- CLDN24 (121489999): putative claudin-24 [K06087]
- CLDN22 (121490189): claudin-22 isoform X1 [K06087]
- CLDN25 (121499516): putative claudin-25 [K06087]
- CLDN7 (121499685): claudin-7 [K06087]
- OCLN (121498052): occludin [K06088]
- CTTN (121471338): src substrate cortactin isoform X1 [K06106]
- HCLS1 (121493574): hematopoietic lineage cell-specific protein [K06106]
- 121489203: ATP-binding cassette sub-family F member 2 [K06185]
- ABL1 (121472660): tyrosine-protein kinase ABL1 isoform X1 [K06619; EC 2.7.10.2]
- IKBKB (121489510): inhibitor of nuclear factor kappa-B kinase subunit beta isoform X1 [K07209; EC 2.7.11.10]
- IKBKG (121482779): NF-kappa-B essential modulator isoform X1 [K07210]
- PTPN11 (121475547): tyrosine-protein phosphatase non-receptor type 11 isoform X1 [K07293; EC 3.1.3.48]
- 121499421: tyrosine-protein phosphatase non-receptor type 11-like isoform X1 [K07293; EC 3.1.3.48]
- NCK1 (121478706): NCK adaptor protein 1 [K07365]
- 121472874: tubulin alpha-8 chain [K07374]
- 121475457: tubulin alpha-3 chain-like [K07374]
- 121475654: tubulin alpha-3 chain [K07374]
- TUBA1B (121480223): tubulin alpha-1B chain isoform X1 [K07374]
- TUBA1A (121480224): tubulin alpha-1A chain [K07374]
- 121480225: tubulin alpha-1C chain [K07374]
- TUBA8 (121480316): tubulin alpha-8 chain [K07374]
- 121480622: tubulin alpha-1B chain-like [K07374]
- TUBA4A (121480623): tubulin alpha-4A chain [K07374]
- 121493286: LOW QUALITY PROTEIN: tubulin alpha chain-like [K07374]
- 121497356: tubulin alpha-1C chain-like [K07374]
- TUBAL3 (121497374): tubulin alpha chain-like 3 [K07374]
- TUBB8B (121473856): LOW QUALITY PROTEIN: tubulin beta 8B [K07375]
- TUBB4B (121473893): tubulin beta-4B chain isoform X1 [K07375]
- TUBB1 (121478026): tubulin beta-1 chain isoform X1 [K07375]
- TUBB (121489905): tubulin beta chain [K07375]
- TUBB6 (121490298): tubulin beta-6 chain [K07375]
- TUBB4A (121495705): tubulin beta-4A chain [K07375]
- 121500201: tubulin beta chain-like [K07375]
- TUBB2B (121500259): tubulin beta-2B chain [K07375]
- 121500448: tubulin beta-2A chain [K07375]
- 121500849: nascent polypeptide-associated complex subunit alpha, muscle-specific form-like [K07375]
- ARHGEF12 (121499725): Rho guanine nucleotide exchange factor 12 [K07532]
- RAB1A (121492084): ras-related protein Rab-1A [K07874]
- ARF1 (121474651): ADP-ribosylation factor 1 [K07937]
- 121490505: ADP-ribosylation factor 1-like [K07937]
- ARF6 (121493535): ADP-ribosylation factor 6 [K07941]
- EZR (121482853): ezrin isoform X1 [K08007]
- LPAR5 (121479718): lysophosphatidic acid receptor 5 [K08390]
- 121474881: cytochrome c [K08738]
- 121480404: cytochrome c-like [K08738]
- 121482342: cytochrome c-like [K08738]
- 121488803: cytochrome c-like [K08738]
- CXCL8 (121473554): interleukin-8 [K10030]
- TLR4 (121496246): toll-like receptor 4 isoform X1 [K10160]
- TLR5 (121471824): toll-like receptor 5 [K10168]
- MYH14 (121484109): myosin-14 isoform X1 [K10352]
- MYH11 (121487877): LOW QUALITY PROTEIN: myosin-11 [K10352]
- MYH9 (121492159): myosin-9 [K10352]
- MYH10 (121499763): myosin-10 isoform X1 [K10352]
- MYO1D (121472579): unconventional myosin-Id [K10356]
- MYO1C (121473302): unconventional myosin-Ic isoform X1 [K10356]
- MYO1H (121475594): unconventional myosin-Ih [K10356]
- MYO1B (121480835): unconventional myosin-Ib isoform X1 [K10356]
- MYO1E (121485242): unconventional myosin-Ie [K10356]
- MYO1G (121489101): unconventional myosin-Ig [K10356]
- MYO1A (121490604): unconventional myosin-Ia [K10356]
- MYO1F (121496258): unconventional myosin-If [K10356]
- MYO5B (121474463): unconventional myosin-Vb [K10357]
- MYO5A (121484327): unconventional myosin-Va isoform X1 [K10357]
- MYO5C (121485298): unconventional myosin-Vc isoform X1 [K10357]
- MYO6 (121484018): unconventional myosin-VI [K10358]
- NUCLEOLIN (121497600): nucleolin [K11294]
- ARHGEF1 (121484950): Rho guanine nucleotide exchange factor 1 [K12330]
- ARHGEF11 (121485636): Rho guanine nucleotide exchange factor 11 [K12331]
- MYO10 (121487592): unconventional myosin-X isoform X1 [K12559]
- ARHGEF2 (121485359): Rho guanine nucleotide exchange factor 2 [K12791]
- TAB3 (121483077): TAK1-binding protein 3 [K12793]
- 121486198: apoptosis-associated speck-like protein containing a CARD [K12799]
- NLRP3 (121492769): NACHT, LRR and PYD domains-containing protein 3 [K12800]
- NHERF1 (121473330): Na(+)/H(+) exchange regulatory cofactor NHE-RF1 [K13365]
- SEC24C (121486891): protein transport protein SEC24 [K14007]
- SEC24B (121493164): protein transport protein SEC24 [K14007]
- SEC24D (121493399): protein transport protein SEC24 [K14007]
- SEC24A (121495314): protein transport protein SEC24 [K14007]
- BAK1 (121497413): bcl-2 homologous antagonist/killer isoform X1 [K14021]
- ACTR2 (121491241): actin-related protein 2 isoform X1 [K17260]
- ROCK2 (121490634): rho-associated protein kinase 2 isoform X1 [K17388; EC 2.7.11.39]
- CYTH1 (121472996): cytohesin [K18441]
- CYTH2 (121485600): cytohesin [K18441]
- CYTH3 (121486905): cytohesin [K18441]
- CYTH4 (121492082): cytohesin [K18441]
- ACTR3 (121481959): actin-related protein 3 [K18584]
- ACTR3B (121489546): actin-related protein 3B isoform X1 [K18584]
- WIPF1 (121471911): WAS/WASL-interacting protein [K19475]
- WIPF2 (121473990): WAS/WASL-interacting protein [K19475]
- WIPF3 (121475061): WAS/WASL-interacting protein [K19475]
- NCK2 (121490776): NCK adaptor protein 2 [K19862]
- BAIAP2L1 (121486613): BAI1-associated protein 2-like protein 1 [K20127]
- TMED10 (121493261): p24 family protein delta-1 [K20352]
- TMBIM6 (121479991): Bax inhibitor 1 [K21889]
- WASL (121474530): neural Wiskott-Aldrich syndrome protein [K23612]
- ABI1 (121497489): abl interactor 1 [K23649]
